MapMan bin: Nucleotide metabolism > purines > extracellular ATP > apyrase (APY)
Species: Brassica rapa
Database: MapMan bin assignment (PLAZA 5.0)
Identifier: 6.1.6.2
Parent bin: Nucleotide metabolism > purines > extracellular ATP

Genes assigned to this bin (4):
BraA06t24204Z, BraA06t24205Z, BraA06t27221Z, BraA09t41592Z
